Organism: Rattus norvegicus (translated from human by orthology)

Regulation collected from pathway and interaction resources:
1. Arnt activates [this gene product] [ACSN, Wang; PMID 10403805, 11566883, 12080085, 12829734, 13130303, 15451019, 15592504, 16716598, 16887934, 1823643, 7539918, 8943284, 9159130, 9278421, 9746763]
2. Src (Proto-oncogene tyrosine-protein kinase Src) acts on [this gene product] [PhosphoSite, REACH, SIGNOR, Sparser, iPTMnet; PMID 17389600, 18621744, 19509114, 20651331, 22291036, 22315223, 22823952, 24077283, 27116935, 32205364, 34005207]
3. A6HHD5 activates [this gene product] [HPRD, SPIKE; PMID 10947989, 12149192, 15516694]
4. Ccl11 (Eotaxin) activates [this gene product] [HPRD, SPIKE; PMID 10947989, 12149192, 15516694]
5. Ccl7 (C-C motif chemokine 7) activates [this gene product] [HPRD, SPIKE; PMID 10947989, 12149192, 15516694]
6. Furin inhibits [this gene product] [HINT, Wang; PMID 20608975, 21152186, 8804434]
7. Prkcg (Protein kinase C gamma type) acts on [this gene product] [PhosphoSite, iPTMnet; PMID 19458085, 22002060, 28655772]
8. Sp1 (Transcription factor Sp1) activates [this gene product] [ACSN, Wang; PMID 11013220, 15592504, 16716598]
9. Timp3 inhibits [this gene product] [HINT, HPRD, SIGNOR; PMID 33961781, 8663332, 28709001]
10. A6J0H7 acts on [this gene product] [REACH, RLIMS-P, Sparser, iPTMnet; PMID 27116935, 28445157]
11. A6HJQ8 activates [this gene product] [REACH, SIGNOR; PMID 27270613]
12. A6JCR6 activates [this gene product] [SPIKE; PMID 17201186]
13. Cav1 inhibits [this gene product] [Adhesome, HPRD, Wang; PMID 15466865]
14. Signalling regulators without a cited paper, each activates [this gene product]: Csf2, Epas1, Fgf1, Fgf10, Hgf, Igfbp3, Rab8a, Sparc, Tgfb1 [Wang]
15. Signalling regulators without a cited paper, each inhibits [this gene product]: Pth, Reck [Wang]
16. Egr1 induces transcription of [this gene product] [ExTRI, GOA, PAZAR, RegNetwork, TRED, TRRUST, DoRothEA confidence A; PMID 10428849, 12093818, 12118097, 14979875, 17158885, 18277865, 18568943, 19326468]
17. Sp1 (Transcription factor Sp1) inhibits (majority of sources) or activates [this gene product] [ExTRI, GEREDB, GOA, RegNetwork, TRED, TRRUST, DoRothEA confidence A; PMID 10721699, 12093818, 14979875, 15592504, 17534446, 18568943, 18927121, 23394613]
18. Etv4 induces transcription of [this gene product] [ExTRI, NTNU.Curated, TRRUST, DoRothEA confidence D; PMID 15756447, 17475671, 18425363]
19. Nfkb1 induces transcription of [this gene product] [ARACNe-GTEx, TRRUST, DoRothEA confidence A; PMID 19303700, 21627988]
20. Rela induces transcription of [this gene product] [RegNetwork, TRED, TRRUST, DoRothEA confidence A; PMID 19303700, 21627988]
21. A6JIQ4 induces transcription of [this gene product] [GEREDB, TRRUST, DoRothEA confidence D; PMID 12654640]
22. Ctnnb1 induces transcription of [this gene product] [TRRUST; PMID 21517265]
23. Epas1 induces transcription of [this gene product] [TRRUST, DoRothEA confidence D; PMID 15592504]
24. Klf8 induces transcription of [this gene product] [ExTRI, TRRUST, DoRothEA confidence D; PMID 23812425]
25. Maz induces transcription of [this gene product] [ExTRI, TRRUST, DoRothEA confidence D; PMID 15528467]
26. Nfatc1 induces transcription of [this gene product] [ExTRI, GOA; PMID 14979875]
27. Runx2 induces transcription of [this gene product] [ExTRI, NTNU.Curated; PMID 14667142]
28. Sp3 induces transcription of [this gene product] [GOA; PMID 14979875]
29. Transcription factors without a cited paper, each regulates transcription of [this gene product]: A6HC66 [TFe, DoRothEA confidence A]
30. Phosphorylation at Thr567 by Prkcg [PhosphoSite]
31. Phosphorylation at Tyr573 by Src [PhosphoSite, REACH, SIGNOR, Sparser; PMID 17389600, 22823952, 24077283, 27116935]
32. Binding partners, no direction known: Adi1 [HPRD, IntAct, SPIKE; PMID 14718544, 17145710]; Bcar1 [Adhesome, HPRD, SPIKE; PMID 18164686]; Itgav [Adhesome, HPRD; PMID 11741954]; Lrp1 [Adhesome, HPRD; PMID 14645246]; Lum [HINT, HPRD, Lit-BM-17; PMID 15466200, 25304424]; [this gene product] [HINT, NetPath; PMID 20545310, 21385940]; Timp2 [HINT, HPRD, Lit-BM-17, SPIKE; PMID 19010413, 24112707, 33961781, 8804434, 9422789, 9724659, 12475252]; Timp4 [HPRD, Lit-BM-17; PMID 11178970, 12475252]

Target: Mmp14
Identifier: Q10739
Protein name: Matrix metalloproteinase-14